A KEGG organism pathway
Organism: Caldanaerobacter subterraneus subsp. tengcongensis (Prokaryotes > Bacteria > Clostridia > Caldanaerobacter)
Derived from the reference map by orthology, which does not show that the pathway is active here.

Reaction sequence 1 (genes listed for only part of it):
1) D-Glyceraldehyde 3-phosphate + Pyruvate <=> 1-Deoxy-D-xylulose 5-phosphate. Pyruvate + D-Glyceraldehyde 3-phosphate <=> 1-Deoxy-D-xylulose 5-phosphate + CO2 (R05636, EC 2.2.1.7). Catalysed by 1-deoxy-D-xylulose-5-phosphate synthase: Dxs (TTE1298).
2) 1-Deoxy-D-xylulose 5-phosphate => 2-C-Methyl-D-erythritol 4-phosphate. 2-C-Methyl-D-erythritol 4-phosphate + NADP+ <=> 1-Deoxy-D-xylulose 5-phosphate + NADPH + H+ (R05688, EC 1.1.1.267). Catalysed by 1-deoxy-D-xylulose-5-phosphate reductoisomerase: Dxr (TTE1402).
3) 2-C-Methyl-D-erythritol 4-phosphate => 4-(Cytidine 5'-diphospho)-2-C-methyl-D-erythritol. 2-C-Methyl-D-erythritol 4-phosphate + CTP <=> 4-(Cytidine 5'-diphospho)-2-C-methyl-D-erythritol + Diphosphate (R05633, EC 2.7.7.60). Catalysed by 2-C-methyl-D-erythritol 4-phosphate cytidylyltransferase: IspD (TTE2322).
4) 4-(Cytidine 5'-diphospho)-2-C-methyl-D-erythritol => 2-Phospho-4-(cytidine 5'-diphospho)-2-C-methyl-D-erythritol. 4-(Cytidine 5'-diphospho)-2-C-methyl-D-erythritol + ATP <=> 2-Phospho-4-(cytidine 5'-diphospho)-2-C-methyl-D-erythritol + ADP (R05634, EC 2.7.1.148). Catalysed by 4-diphosphocytidyl-2-C-methyl-D-erythritol kinase: IspE (TTE2559).
5) 2-Phospho-4-(cytidine 5'-diphospho)-2-C-methyl-D-erythritol => 2-C-Methyl-D-erythritol 2,4-cyclodiphosphate. 2-Phospho-4-(cytidine 5'-diphospho)-2-C-methyl-D-erythritol <=> 2-C-Methyl-D-erythritol 2,4-cyclodiphosphate + CMP (R05637, EC 4.6.1.12). Catalysed by 2-C-methyl-D-erythritol 2,4-cyclodiphosphate synthase: IspF (TTE2320).
6) 2-C-Methyl-D-erythritol 2,4-cyclodiphosphate => 1-Hydroxy-2-methyl-2-butenyl 4-diphosphate. 2-C-Methyl-D-erythritol 2,4-cyclodiphosphate + 2 Reduced ferredoxin <=> 1-Hydroxy-2-methyl-2-butenyl 4-diphosphate + H2O + 2 Oxidized ferredoxin (R08689, EC 1.17.7.1). Catalysed by (E)-4-hydroxy-3-methylbut-2-enyl-diphosphate synthase: GcpE (TTE1400). Alternatively: 1-Hydroxy-2-methyl-2-butenyl 4-diphosphate + H2O + Oxidized flavodoxin <=> 2-C-Methyl-D-erythritol 2,4-cyclodiphosphate + Reduced flavodoxin (R10859, EC 1.17.7.3). Catalysed by (E)-4-hydroxy-3-methylbut-2-enyl-diphosphate synthase: GcpE.
7) 1-Hydroxy-2-methyl-2-butenyl 4-diphosphate => Isopentenyl diphosphate. 1-Hydroxy-2-methyl-2-butenyl 4-diphosphate + 2 Reduced ferredoxin + 2 H+ <=> Isopentenyl diphosphate + 2 Oxidized ferredoxin + H2O (R05884, EC 1.17.7.4). Catalysed by 4-hydroxy-3-methylbut-2-en-1-yl diphosphate reductase: LytB (TTE1352).
8) Isopentenyl diphosphate <=> Dimethylallyl diphosphate. Reaction R01123. No gene is listed for this step.

Reaction sequence 2:
1) Dimethylallyl diphosphate + Isopentenyl diphosphate => Geranyl diphosphate. Dimethylallyl diphosphate + Isopentenyl diphosphate <=> Diphosphate + Geranyl diphosphate (R01658, EC 2.5.1.1). Catalysed by geranylgeranyl diphosphate synthase, type II: IspA (TTE1296).
2) Geranyl diphosphate + Isopentenyl diphosphate => trans,trans-Farnesyl diphosphate. Geranyl diphosphate + Isopentenyl diphosphate <=> Diphosphate + trans,trans-Farnesyl diphosphate (R02003, EC 2.5.1.10). Catalysed by geranylgeranyl diphosphate synthase, type II: IspA.
3) trans,trans-Farnesyl diphosphate + Isopentenyl diphosphate => Geranylgeranyl diphosphate. trans,trans-Farnesyl diphosphate + Isopentenyl diphosphate <=> Diphosphate + Geranylgeranyl diphosphate (R02061, EC 2.5.1.29). Catalysed by geranylgeranyl diphosphate synthase, type II: IspA.

Further reactions:
- Acetyl-CoA <=> Acetoacetyl-CoA. 2 Acetyl-CoA <=> CoA + Acetoacetyl-CoA (R00238, EC 2.3.1.9). Catalysed by acetyl-CoA C-acetyltransferase: PaaJ (TTE0549).
- 1-Hydroxy-2-methyl-2-butenyl 4-diphosphate => Dimethylallyl diphosphate. Dimethylallyl diphosphate + 2 Oxidized ferredoxin + H2O <=> 1-Hydroxy-2-methyl-2-butenyl 4-diphosphate + 2 Reduced ferredoxin + 2 H+ (R08210, EC 1.17.7.4). Catalysed by 4-hydroxy-3-methylbut-2-en-1-yl diphosphate reductase: LytB.
- trans,trans-Farnesyl diphosphate => di-trans,poly-cis-Undecaprenyl diphosphate. trans,trans-Farnesyl diphosphate + 8 Isopentenyl diphosphate <=> di-trans,poly-cis-Undecaprenyl diphosphate + 8 Diphosphate (R06447, EC 2.5.1.31). Catalysed by undecaprenyl diphosphate synthase: UppS (TTE1404).

This pathway is Terpenoid backbone biosynthesis - Caldanaerobacter subterraneus subsp. tengcongensis.
KEGG pathway tte00900
Class: Metabolism > Metabolism of terpenoids and polyketides
